Amino sugar and nucleotide sugar metabolism in unclassified Oscillibacter (metagenomic species pangenome msp_0841)
Subsystem of Gut microbiome atlas model msp_0841, a genome-scale metabolic model of unclassified Oscillibacter (metagenomic species pangenome msp_0841). It holds 11 reactions.
The model file names no subsystems; reactions are grouped by the subsystem or pathway that their identifiers have in BiGG, VMH, KEGG or MetaCyc, so a group may be only a fragment of its pathway.

1. Hexosaminidase, EC 3.2.1.52
   H2O + Chitobiose => 2 N-Acetyl-D-glucosamine  (cytosol)

2. N-Acetyl-D-glucosamine-6-phosphate amidohydrolase, EC 3.5.1.25
   H2O + N-Acetyl-D-glucosamine 6-phosphate => Acetate + D-Glucosamine phosphate  (cytosol)

3. D-Glucosamine-6-phosphate ketol-isomerase(deaminating), EC 3.5.99.6
   H2O + D-Glucosamine phosphate <=> NH3 + D-fructose-6-phosphate  (cytosol)

4. D-Glucosamine 1-phosphate 1,6-phosphomutase, EC 5.4.2.10, 5.4.2.2
   D-Glucosamine1-phosphate <=> D-Glucosamine phosphate  (cytosol)

5. Acetyl-CoA:D-glucosamine-1-phosphate N-acetyltransferase, EC 2.3.1.157, 2.3.1.4
   Acetyl-CoA + D-Glucosamine1-phosphate => CoA + H+ + N-Acetyl-D-glucosamine1-phosphate  (cytosol)

6. UTP:N-acetyl-alpha-D-glucosamine-1-phosphate uridylyltransferase, EC 2.7.7.23
   UTP + N-Acetyl-D-glucosamine1-phosphate <=> PPi + UDP-N-acetylglucosamine  (cytosol)

7. UDP-N-acetyl-D-glucosamine 2-epimerase, EC 5.1.3.14
   UDP-N-acetylglucosamine <=> UDP-N-acetyl-D-mannosamine  (cytosol)

8. rxn01953, EC 3.1.4.-, 5.1.3.14
   H2O + UDP-N-acetyl-D-mannosamine => UDP + N-Acetyl-D-mannosamine  (cytosol)

9. Phosphoenolpyruvate:UDP-N-acetyl-D-glucosamine, EC 2.5.1.7
   UDP-N-acetylglucosamine + Phosphoenolpyruvate <=> Phosphate + H+ + UDP-N-acetylglucosamine enolpyruvate  (cytosol)

10. UDP-N-acetylmuramate:NADP+ oxidoreductase, EC 1.1.1.158
   NADH + H+ + UDP-N-acetylglucosamine enolpyruvate => NAD + UDP-MurNAc  (cytosol)

11. UDP-N-acetylmuramate:NADP+ oxidoreductase, EC 1.1.1.158
   NADPH + H+ + UDP-N-acetylglucosamine enolpyruvate => NADP + UDP-MurNAc  (cytosol)